Organism: Rhinocladiella mackenziei CBS 650.93. Proteins placed by automatic annotation (unreviewed entries).

Member: diacylglycerol O-acyltransferase (EC 2.3.1.20). Genes: Z518_04913 (A0A0D2FX82)
  an acyl-CoA + a 1,2-diacyl-sn-glycerol = a triacyl-sn-glycerol + CoA [RHEA:10868]

Pathway: triacylglycerol biosynthesis (glycerolipid metabolism) in Rhinocladiella mackenziei CBS 650.93.
